Cell cycle organisation > cytokinesis > cell-plate formation > protein kinase (alpha-AURORA/AUR)
Brassica rapa, MapMan bin assignment (PLAZA 5.0)

Identifier: 13.4.2.1
Parent bin: Cell cycle organisation > cytokinesis > cell-plate formation

Genes assigned to this bin (2):
- BraA01t00519Z
- BraA08t33740Z
